EMBL GEMs Williamsia herbipolensis ARP1, a genome-scale metabolic model of Williamsia herbipolensis ARP1: subsystems with one or two reactions
The model file names no subsystems; reactions are grouped by the subsystem or pathway that their identifiers have in BiGG, VMH, KEGG or MetaCyc, so a group may be only a fragment of its pathway.

Aromatic Acid Breakdown
- H+ [periplasm] + 3 Hydroxyphenylacetic acid [periplasm] -> H+ [cytosol] + 3 Hydroxyphenylacetic acid [cytosol]. HPA permease, encoded by WP_045823540.1.
- H+ + Nicotinamide adenine dinucleotide - reduced + O2 + 3 Hydroxyphenylacetic acid -> H2O + Nicotinamide adenine dinucleotide + 3-4-Dihydroxyphenylacetate in the cytosol. HPA monooxygenase (EC 1.14.14.9), no gene assigned.

Benzoate degradation
- Coenzyme A + 3-Oxoadipyl-CoA -> Acetyl-CoA + Succinyl-CoA in the cytosol. 3-oxoadipyl-CoA thiolase (EC 2.3.1.174), encoded by WP_045822033.1.

Urea cycle and metabolism of amino groups
- 4-Aminobutanal + H2O + Nicotinamide adenine dinucleotide phosphate -> 4-Aminobutanoate + 2 H+ + Nicotinamide adenine dinucleotide phosphate - reduced in the cytosol. 4-Aminobutyraldehyde:NAD+ oxidoreductase (EC 1.2.1.3), encoded by WP_045820926.1.

Aminosugars metabolism
- N-Acetyl-D-glucosamine 6-phosphate <-> N-Acetyl-D-glucosamine 1-phosphate in the cytosol. Phosphoacetylglucosamine mutase (EC 5.4.2.3), encoded by WP_045822066.1.

Carbohydrate Metabolism
- (S)-2-Acetolactate + H+ -> CO2 + R Acetoin in the cytosol. Acetolactate decarboxylase (EC 4.1.1.5), no gene assigned.

Propanoate metabolism
- ATP + Coenzyme A + Propionate (n-C3:0) -> AMP + Propanoyl-CoA + Diphosphate in the cytosol. Acetyl-CoA synthase (propionate) (EC 6.2.1.17), encoded by WP_045821501.1 or WP_045823793.1 or WP_045824028.1.
- ATP + Bicarbonate + Propanoyl-CoA -> ADP + H+ + (S)-Methylmalonyl-CoA + Phosphate in the cytosol. Propionyl-CoA carboxylase (EC 6.4.1.3), encoded by (WP_045821174.1 and WP_045823616.1) or (WP_045822138.1 and WP_045823759.1) or (WP_045823322.1 and WP_045824772.1) or (WP_045823759.1 and WP_045823827.1) or (WP_045823827.1 and WP_045824719.1).

Nucleotides and nucleic acids
- ATP + Deoxycytidine -> ADP + DCMP + H+ in the cytosol. Deoxycytidine kinase (EC 2.7.1.145, 2.7.1.213, 2.7.1.74), no gene assigned.
- 2 H2O + O2 + Urate -> Allantoin + CO2 + Hydrogen peroxide in the cytosol. Uricase (EC 1.7.3.3), encoded by WP_045821349.1 and WP_045821350.1 and WP_045823708.1 and WP_045824798.1.

Purine synthesis
- Adenosine + GTP -> AMP + GDP + H+ in the cytosol. Adenosine kinase, encoded by WP_045823308.1.
- Adenosine + DGTP -> AMP + DGDP + H+ in the cytosol. Adenosine kinase, encoded by WP_045823308.1.

Transport of unknown mechanism
- Acetamide [extracellular space] <-> Acetamide [cytosol]. Acetamide transport, extracellular, no gene assigned.

Thiamine metabolism
- 5-amino-1-(5-phospho-D-ribosyl)imidazole + 2 H+ -> 4-Amino-5-hydroxymethyl-2-methylpyrimidine + Glycolaldehyde + Phosphate in the cytosol. 4 amino 5 hydroxymethyl 2 methylpyrimidine synthetase, encoded by WP_065973489.1.

IMP Biosynthesis
- 5-amino-1-(5-phospho-D-ribosyl)imidazole + CO2 <-> 5-amino-1-(5-phospho-D-ribosyl)imidazole-4-carboxylate + H+ in the cytosol. Phosphoribosylaminoimidazole carboxylase (EC 4.1.1.21), encoded by (WP_045823418.1 and WP_082079967.1) or (WP_082079967.1 and WP_082079969.1).

Ubiquinone Biosynthesis
- 2-Demethylmenaquinone 8 + S-Adenosyl-L-methionine + H+ -> S-Adenosyl-L-homocysteine + Menaquinol 8 in the cytosol. S-adenosylmethione:2-demthylmenaquinone methyltransferase (menaquinone 8), encoded by WP_045823863.1.

Glycine, serine and threonine metabolism
- Betaine aldehyde + H2O + Nicotinamide adenine dinucleotide -> Glycine betaine + 2 H+ + Nicotinamide adenine dinucleotide - reduced in the cytosol. Betaine-aldehyde dehydrogenase (EC 1.2.1.8), encoded by WP_052688840.1.
- Glycine + H+ + Lipoylprotein -> CO2 + S Aminomethyldihydrolipoylprotein in the cytosol. Glycine-cleavage complex (EC 1.4.4.2), encoded by WP_045822893.1.

Alternate Carbon and Nitrogen source, Amines and Polyamines Metabolism
- Betaine aldehyde + H2O + Nicotinamide adenine dinucleotide phosphate -> Glycine betaine + 2 H+ + Nicotinamide adenine dinucleotide phosphate - reduced in the cytosol. Betaine-aldehyde dehydrogenase (EC 1.2.1.8), encoded by WP_052688840.1.

Butanoate metabolism
- Nicotinamide adenine dinucleotide + R R 2 3 Butanediol <-> H+ + Nicotinamide adenine dinucleotide - reduced + R Acetoin in the cytosol. R R  butanediol dehydrogenase (EC 1.1.1.4), encoded by WP_045822937.1.
- CO2 + H2O <-> H+ + Bicarbonate in the cytosol. HCO3 equilibration reaction (EC 4.2.1.1), encoded by WP_045821416.1 or WP_045821426.1 or WP_045821870.1 or WP_045823447.1 (can also be spontaneous).

Cellulose Metabolism
- 2 H2O + Cellulose (n=6 repeating units) -> 3 Cellobiose in the cytosol. Celluase, no gene assigned.

Purine metabolism
- ATP + Deoxyadenosine -> ADP + DAMP + H+ in the cytosol. Deoxyadenosine kinase (EC 2.7.1.76), no gene assigned.
- ATP + IDP -> ADP + ITP in the cytosol. Nucleoside diphosphate kinase  ATPIDP (EC 2.7.4.6), encoded by WP_045822391.1.

Secondary transporters
- 2-Dehydro-3-deoxy-D-gluconate [extracellular space] + H+ [extracellular space] <-> 2-Dehydro-3-deoxy-D-gluconate [cytosol] + H+ [cytosol]. 2-dehydro-3-deoxy-D-gluconate transport via proton symport, reversible, no gene assigned.
- H+ [extracellular space] + D-Sorbitol [extracellular space] -> H+ [cytosol] + D-Sorbitol [cytosol]. D sorbitol transport in via proton symport, no gene assigned.

Folate biosynthesis
- Dihydroneopterin -> Glycolaldehyde + 2 Amino 4 hydroxy 6 hydroxymethyl 7 8 dihydropteridine in the cytosol. Dihydroneopterin aldolase, no gene assigned.

UTP/CTP de novo Synthesis
- (S)-Dihydroorotate + Menaquinone 6 <-> Orotate + Menaquinol 6 in the cytosol. DHORD3 (EC 1.3.3.1), encoded by WP_045822742.1.

Riboflavin metabolism
- GTP + 3 H2O -> Formate + 2 H+ + Diphosphate + 2 5 Diamino 6 hydroxy 4 5 phosphoribosylamino pyrimidine in the cytosol. GTP cyclohydrolase II, encoded by WP_045822685.1.
- H+ + H2O + 2 5 Diamino 6 hydroxy 4 5 phosphoribosylamino pyrimidine -> 5-Amino-6-(5'-phosphoribosylamino)uracil + Ammonium in the cytosol. Diaminohydroxyphosphoribosylaminopyrimidine deaminase, encoded by WP_045822683.1.

Fatty acid synthesis
- 3 H+ + Malonyl-[acyl-carrier protein] + 2 Nicotinamide adenine dinucleotide phosphate - reduced + Octadecanoyl-ACP (n-C18:0ACP) -> Acyl carrier protein + CO2 + H2O + 2 Nicotinamide adenine dinucleotide phosphate + Eicosanoyl-ACP (n-C20:0) in the cytosol. Fatty acid biosynthesis (n-C20:0), no gene assigned.

Methane metabolism
- Formate + Nicotinamide adenine dinucleotide -> CO2 + Nicotinamide adenine dinucleotide - reduced in the cytosol. Formate dehydrogenase (EC 1.2.1.2), encoded by WP_045822385.1 and WP_045822386.1.

Photosynthesis
- H+ + Nicotinamide adenine dinucleotide phosphate + 2 Reduced ferredoxin <-> Nicotinamide adenine dinucleotide phosphate - reduced + 2 Oxidized ferredoxin in the cytosol. Ferredoxin---NADP+ reductase (EC 1.18.1.2), no gene assigned.
- H+ + Nicotinamide adenine dinucleotide phosphate - reduced + 0.5 O2 -> H2O + Nicotinamide adenine dinucleotide phosphate in the cytosol. Mehler reaction (EC 1.6.3.2), encoded by WP_045824600.1.

One carbon pool by folate
- 5,6,7,8-Tetrahydrofolate + S Aminomethyldihydrolipoylprotein -> 5,10-Methylenetetrahydrofolate + Ammonium + Dihydrolipolprotein in the cytosol. Glycine cleavage complex (EC 2.1.2.10), encoded by WP_045823115.1.

Central Metabolism
- H+ + Nicotinamide adenine dinucleotide phosphate - reduced + Succinic semialdehyde <-> Gamma-hydroxybutyrate + Nicotinamide adenine dinucleotide phosphate in the cytosol. Gamma-hydroxybutyrate dehydrogenase (NADPH) (EC 1.1.1.-, 1.1.1.), encoded by WP_045822027.1.
- Myo-Inositol + Nicotinamide adenine dinucleotide -> H+ + Nicotinamide adenine dinucleotide - reduced + 2-Inosose in the cytosol. Inositol 2-dehydrogenase (EC 1.1.1.18), encoded by WP_045821486.1.

Glucan Metabolism
- 3 H2O + Beta-1,3/1,4-glucan (Barley, n=4, Glc beta1->3,4 Glc) -> 4 D-Glucose in the cytosol. Glucan hydrolysis by beta-1,4- and beta-1,3 glucosidase, encoded by WP_045824475.1.
- 5 H2O + Beta-1,3/1,4-glucan (Barley, n=6, Glc beta1->3,4 Glc) -> 6 D-Glucose in the cytosol. Glucan hydrolysis by beta-1,4- and beta-1,3 glucosidase, encoded by WP_045824475.1.

Glyoxylate and dicarboxylate metabolism
- Glycolate + O2 -> Glyoxylate + Hydrogen peroxide in the cytosol. Glycolate oxidase (EC 1.1.3.15), encoded by WP_045823794.1 or WP_045824537.1 or WP_045824913.1.
- Glyoxylate + H2O + Nicotinamide adenine dinucleotide -> 2 H+ + Nicotinamide adenine dinucleotide - reduced + Oxalate in the cytosol. Glyoxylate oxidase, encoded by WP_045820926.1 or WP_045821748.1.

Glyoxylate Metabolism
- ATP + (R)-Glycerate -> 3-Phospho-D-glycerate + ADP + H+ in the cytosol. Glycerate kinase (EC 2.7.1.31), encoded by WP_045823111.1.
- Glyoxylate + H+ + Nicotinamide adenine dinucleotide - reduced -> Glycolate + Nicotinamide adenine dinucleotide in the cytosol. Glycolate dehydrogenase (NAD) (EC 1.1.1.79), encoded by WP_045822027.1.

Glutathione metabolism
- 2 Reduced glutathione + Hydrogen peroxide -> Oxidized glutathione + 2 H2O in the cytosol. Glutathione peridoxase (EC 1.11.1.9), encoded by WP_045821771.1 or WP_045824050.1.

Channel-type facilitator
- Potassium [cytosol] + H+ [extracellular space] -> H+ [cytosol] + Potassium [extracellular space]. Potassium transport out via proton antiport, encoded by WP_045821675.1 or WP_045821676.1 or WP_045821677.1 or WP_045821813.1.
- Nitrite [cytosol] -> Nitrite [extracellular space]. Nitrite transport, extracellular, encoded by WP_045823571.1.

Respiratory chain
- D-Lactate + Menaquinone 6 -> Pyruvate + Menaquinol 6 in the cytosol. LDH D1, encoded by WP_045824537.1.

Laminarine Metabolism
- H2O + Laminaribiose -> 2 D-Glucose in the cytosol. Laminaribiase, encoded by WP_045824475.1.

Fructose and mannose metabolism
- GTP + H+ + D-Mannose 1-phosphate -> GDP-D-mannose + Diphosphate in the cytosol. Mannose 1 phosphate guanylyltransferase (EC 2.7.7.13), encoded by WP_045822291.1.
- Nicotinamide adenine dinucleotide + D-Sorbitol -> D-Fructose + H+ + Nicotinamide adenine dinucleotide - reduced in the cytosol. D sorbitol dehydrogenase  D fructose producing (EC 1.1.1.15), encoded by WP_082080193.1.

Inositol phosphate metabolism
- D-Glucose 6-phosphate -> 1D-myo-Inositol 1-phosphate in the cytosol. Myo Inositol 1 phosphate synthase (EC 5.5.1.4), encoded by WP_045824844.1.

1 2 Propanediol Catabolism
- Coenzyme A + Nicotinamide adenine dinucleotide + Propanal <-> H+ + Nicotinamide adenine dinucleotide - reduced + Propanoyl-CoA in the cytosol. Methylmalonate-semialdehyde dehydrogenase (propanol) (EC 1.2.1.87), encoded by WP_045823792.1.

Inositol Metabolism
- Coenzyme A + Malonate semialdehyde + Nicotinamide adenine dinucleotide -> Acetyl-CoA + CO2 + Nicotinamide adenine dinucleotide - reduced in the cytosol. Methylmalonate-semialdehyde dehydrogenase (malonic semialdehyde) (EC 1.2.1.27), encoded by WP_045823792.1.

Sugar Metabolism
- Maltoheptaose -> Maltooligosyltrehalose in the cytosol. MOTS, encoded by WP_082080192.1.
- H2O + Maltooligosyltrehalose -> Maltopentaose + Trehalose in the cytosol. MOTH, encoded by WP_082080245.1.

Energy Metabolism
- 3 H+ [cytosol] + Nicotinamide adenine dinucleotide - reduced [cytosol] + Ubiquinone [cytosol] -> Nicotinamide adenine dinucleotide [cytosol] + 2 H+ [extracellular space] + Ubiquinol [cytosol]. NADH dehydrogenase, encoded by WP_082079742.1.
- Flavin adenine dinucleotide reduced + Ubiquinone -> Flavin adenine dinucleotide oxidized + Ubiquinol in the cytosol. Succinate dehydrogenase cytochrome b, encoded by WP_045822344.1.

Nicotinate and nicotinamide metabolism
- H+ + Nicotinate + 5-Phospho-alpha-D-ribose 1-diphosphate -> Nicotinate D-ribonucleotide + Diphosphate in the cytosol. NAPRTase (EC 2.4.2.11), encoded by WP_082080021.1.

Other
- H+ + Ammonia <-> Ammonium in the cytosol. Ammomnium proton dissociation, spontaneous (no gene).

NAD Metabolism
- H2O + NMN -> Phosphate + N Ribosylnicotinamide C11H15N2O5 in the cytosol. Nicotinamide ribonucleotide phosphohydrolase (EC 3.1.3.5), no gene assigned.

Biomass and maintenance functions
- ATP + H2O -> ADP + H+ + Phosphate in the cytosol. Nucleoside-triphosphatase (ATP) (EC 3.6.4.9), encoded by WP_045822786.1 or WP_045823641.1 or WP_045824487.1.
- ATP + H2O -> ADP + H+ + Phosphate in the cytosol. ATP maintenance requirement (EC 3.6.1.15, 3.6.1.3, 3.6.1.5), spontaneous (no gene).

Photorespiration/Glyoxylate Degredation
- H+ + Oxalate -> CO2 + Formate in the cytosol. Oxalate decarboxylase (EC 4.1.1.2), no gene assigned.

Gluconeogenesis
- H+ + Pyruvate + Lipoamide -> CO2 + S-Acetyldihydrolipoamide in the cytosol. Pyruvate dehydrogenase (lipoamide) (EC 1.2.4.1), encoded by WP_045821720.1 or WP_045824630.1.
- Coenzyme A + S-Acetyldihydrolipoamide <-> Acetyl-CoA + Dihydrolipoamide in the cytosol. Pyruvate dehydrogenase (dihydrolipoamide) reversible (EC 2.3.1.12), no gene assigned.

Respiration
- ATP + Diphosphate -> ADP + Inorganic triphosphate in the cytosol. Polyphosphate kinase, encoded by WP_052688745.1 or WP_082080231.1.
- ATP + Phosphate -> ADP + Diphosphate in the cytosol. Polyphosphate kinase, encoded by WP_052688745.1.

CoA Biosynthesis
- D-4'-Phosphopantothenate + ATP + L-Cysteine -> N-((R)-4-Phosphopantothenoyl)-L-cysteine + AMP + H+ + Diphosphate in the cytosol. 4'-Phosphopantothenate:L-cysteine ligase (EC 6.3.2.5), encoded by WP_045822678.1.

Pyridoxine Metabolism
- 2 Hydrogen peroxide + Pyridoxamine -> 2 H2O + Ammonium + 0.5 O2 + Pyridoxal in the cytosol. Pyridoxal oxidase (EC 1.4.3.5), encoded by WP_082080392.1.

Nucleotides
- ATP + H+ + Sulfate -> Adenosine 5'-phosphosulfate + Diphosphate in the cytosol. Sulfate adenylyltransferase (EC 2.7.7.4), encoded by WP_045824313.1 and WP_082080419.1.

Cofactor Metabolism
- Isochorismate + Succinic semialdehyde -> 2-Succinyl-6-hydroxy-2,4-cyclohexadiene-1-carboxylate + Pyruvate in the cytosol. SHCHCS, encoded by WP_045823866.1.
- Fe2+ + Sirohydrochlorin 2 -> 2 H+ + Siroheme in the cytosol. SHCHF2, encoded by WP_045822482.1.

Oxidoreduction of electron transfer metabolites
- H+ + Nicotinamide adenine dinucleotide phosphate - reduced + Succinyl-CoA <-> Coenzyme A + Nicotinamide adenine dinucleotide phosphate + Succinic semialdehyde in the cytosol. Succinyl-coA reductase (NADPH) (EC 1.2.1.76), encoded by WP_045824446.1.

Cofactor and Prosthetic Group Metabolism
- Hydrogen peroxide + Reduced thioredoxin -> 2 H2O + Oxidized thioredoxin in the cytosol. Hydrogen peroxide reductase (thioredoxin) (EC 1.11.1.16), encoded by WP_045821771.1 or (WP_045822337.1 and WP_045822363.1) or (WP_045822337.1 and WP_045824930.1) or (WP_045822337.1 and WP_045825073.1).

Tryptophan metabolism
- 2-Oxoglutarate + L-Tryptophan <-> L-Glutamate + Indolepyruvate in the cytosol. Tryptophan transaminase (EC 2.6.1.27), encoded by WP_045824209.1 or WP_045824448.1 or WP_082080009.1.

UREA CYCLE
- 2 H+ + H2O + Urea -> CO2 + 2 Ammonium in the cytosol. Urease (EC 3.5.1.5), encoded by WP_045822882.1 and WP_045822883.1 and WP_045822884.1.

Xylan Metabolism
- 2 H2O + Xylotriose <-> 3 D-Xylose in the cytosol. Exo-xylosidase, encoded by WP_045824475.1.
- H2O + Xylobiose <-> 2 D-Xylose in the cytosol. Exo-xylosidase, encoded by WP_045824475.1.